# Pantothenate and CoA biosynthesis - Salipiger bruguierae H15
KEGG pathway sbru00770
Organism: Salipiger bruguierae H15
Derived from the reference map by orthology, which does not show that the pathway is active here.
Only part of this genome's gene assignments is listed here.
Class: Metabolism > Metabolism of cofactors and vitamins

Reactions:
Pantetheine 4'-phosphate <=> Dephospho-CoA. ATP + Pantetheine 4'-phosphate <=> Diphosphate + Dephospho-CoA (R03035, EC 2.7.7.3). Catalysed by pantetheine-phosphate adenylyltransferase: coaD (PVT71_13805).
Pantetheine 4'-phosphate <=> Dephospho-CoA. Dephospho-CoA + H2O <=> Pantetheine 4'-phosphate + AMP (R03036, EC 3.6.1.9). Catalysed by nucleoside triphosphate diphosphatase: mazG (PVT71_01190).
Pyruvate => (S)-2-Acetolactate. (S)-2-Acetolactate + CO2 <=> 2 Pyruvate (R00226, EC 2.2.1.6). Catalysed by acetolactate synthase I/III small subunit: ilvN (PVT71_12245).
